One subsystem of Path2Models BMID000000141072, a genome-scale metabolic model of Podospora anserina (strain S / ATCC MYA-4624 / DSM 980 / FGSC 10383): 14 reactions and 11 genes.
The model assigns no subsystems; reactions are grouped by the KEGG pathway of their KEGG reaction, so a group may be only a fragment of its pathway. Arrows are two-way because the pipeline did not curate directions.

1. N-Methylhistamine:oxygen oxidoreductase (deaminating) (copper-containing), EC 1.4.3.4
   H2O + N(tele)-methylhistaminium + dioxygen <=> NH4(+) + hydrogen peroxide + 1-methylimidazole-4-acetaldehyde  (intracellular)
   Genes: PODANS_4_3920

2. 3-Methylimidazole acetaldehyde:NAD+ oxidoreductase, EC 1.2.1.5
   H2O + 1-methylimidazole-4-acetaldehyde + NAD(+) <=> H(+) + H(+) + NADH(2-) + 3-Methylimidazoleacetic acid  (intracellular)
   Genes: PODANS_7_1930

3. Imidazole acetaldehyde:NAD+ oxidoreductase, EC 1.2.1.3
   2 H(+) + NADH(2-) + imidazole-4-acetate <=> imidazole-4-acetaldehyde + H2O + NAD(+)  (intracellular)
   Genes: PODANS_6_4990

4. L-histidinal:NAD+ oxidoreductase, EC 1.1.1.23
   H2O + L-histidinal + NAD(+) <=> 2 H(+) + NADH(2-) + L-histidine zwitterion  (intracellular)
   Genes: PODANS_1_11510

5. S-adenosyl-L-methionine:L-histidine N-methyltransferase, EC 2.1.1.-
   H(+) + S-adenosyl-L-homocysteine + N(pros)-methyl-L-histidine <=> L-histidine zwitterion + S-adenosyl-L-methionine  (intracellular)
   Genes: PODANS_1_6790

6. L-Histidinol:NAD+ oxidoreductase, EC 1.1.1.23
   H(+) + NADH(2-) + L-histidinal <=> L-histidinol(1+) + NAD(+)  (intracellular)
   Genes: PODANS_1_11510

7. L-Histidinol-phosphate phosphohydrolase, EC 3.1.3.15
   L-histidinol(1+) + phosphate <=> L-histidinol phosphate(1-) + H2O  (intracellular)
   Genes: PODANS_1_23030

8. 5-Amino-2-oxopentanoate:2-oxoglutarate aminotransferase, EC 2.6.1.9
   3-(imidazol-4-yl)-2-oxopropyl phosphate(2-) + L-glutamate <=> L-histidinol phosphate(1-) + 2-oxoglutarate  (intracellular)
   Genes: PODANS_1_22590

9. 1-(5-phospho-D-ribosyl)-ATP:diphosphate phospho-alpha-D-ribosyl-transferase, EC 2.4.2.17
   ATP + 5-phosphoribosyl diphosphate <=> diphosphate(3-) + 1-(5-phospho-D-ribosyl)-ATP  (intracellular)
   Genes: PODANS_1_12370

10. Phosphoribosyl-ATP pyrophosphohydrolase, EC 3.6.1.31
   H(+) + diphosphate(3-) + 1-(5-phosphoribosyl)-5'-AMP <=> 1-(5-phospho-D-ribosyl)-ATP + H2O  (intracellular)
   Genes: PODANS_1_11510

11. D-erythro-1-(Imidazol-4-yl)glycerol 3-phosphate hydro-lyase, EC 4.2.1.19
   3-(imidazol-4-yl)-2-oxopropyl phosphate(2-) + H2O <=> D-erythro-1-(imidazol-4-yl)glycerol 3-phosphate(2-)  (intracellular)
   Genes: PODANS_2_2860

12. R04558, EC 2.4.2.-, 4.1.3.-
   H(+) + D-erythro-1-(imidazol-4-yl)glycerol 3-phosphate(2-) + 5-amino-1-(5-phospho-D-ribosyl)imidazole-4-carboxamide(2-) + L-glutamate <=> 5-[(5-phospho-1-deoxy-D-ribulos-1-ylimino)methylamino]-1-(5-phospho-D-ribosyl)imidazole-4-carboxamide + L-glutamine zwitterion  (intracellular)
   Genes: PODANS_2_13640

13. N-(5'-Phospho-D-ribosylformimino)-5-amino-1- (5''-phospho-D-ribosyl)-4-imidazolecarboxamide ketol-isomerase, EC 5.3.1.16
   1-(5-phospho-D-ribosyl)-5-[(5-phospho-D-ribosylamino)methylideneamino]imidazole-4-carboxamide(4-) <=> 5-[(5-phospho-1-deoxy-D-ribulos-1-ylimino)methylamino]-1-(5-phospho-D-ribosyl)imidazole-4-carboxamide  (intracellular)
   Genes: PODANS_7_1710

14. 1-(5-phospho-D-ribosyl)-AMP 1,6-hydrolase, EC 3.5.4.19
   1-(5-phospho-D-ribosyl)-5-[(5-phospho-D-ribosylamino)methylideneamino]imidazole-4-carboxamide(4-) <=> 1-(5-phosphoribosyl)-5'-AMP + H2O  (intracellular)
   Genes: PODANS_1_11510

Genes: PODANS_6_4990, PODANS_4_3920, PODANS_7_1930, PODANS_1_12370, PODANS_1_11510, PODANS_1_23030, PODANS_1_22590, PODANS_2_2860, PODANS_7_1710, PODANS_2_13640, PODANS_1_6790

Subsystem: Histidine metabolism